One subsystem of EMBL GEMs Rhizobium tropici CIAT 899, a genome-scale metabolic model of Rhizobium tropici CIAT 899: 6 reactions and 9 genes.
The model file names no subsystems; reactions are grouped by the subsystem or pathway that their identifiers have in BiGG, VMH, KEGG or MetaCyc, so a group may be only a fragment of its pathway.

1. Isocitrate lyase, EC 4.1.3.1
   Isocitrate → Glyoxylate + Succinate  (cytosol)
   Genes: WP_004122955.1 or WP_015342731.1

2. Malate synthase, EC 2.3.3.9
   Acetyl-CoA + Glyoxylate + H2O → Coenzyme A + H+ + L-Malate  (cytosol)
   Genes: WP_015338221.1

3. Malic enzyme (NADP), EC 1.1.1.40
   L-Malate + Nicotinamide adenine dinucleotide phosphate → CO2 + Nicotinamide adenine dinucleotide phosphate - reduced + Pyruvate  (cytosol)
   Genes: WP_015338618.1 or WP_015340108.1

4. Inorganic diphosphatase, EC 3.6.1.1
   H2O + Diphosphate → H+ + 2 Phosphate  (cytosol)
   Genes: WP_015339691.1 or WP_015341435.1 or WP_041677227.1

5. Inorganic triphosphatase, EC 3.6.1.25
   H2O + Inorganic triphosphate → H+ + Phosphate + Diphosphate  (cytosol)
   Genes: WP_015339691.1 or WP_041677227.1

6. Phosphoenolpyruvate carboxykinase, EC 4.1.1.49
   ATP + Oxaloacetate → ADP + CO2 + Phosphoenolpyruvate  (cytosol)
   Genes: WP_015338206.1

Genes: WP_004122955.1, WP_015342731.1, WP_015338221.1, WP_015338618.1, WP_015340108.1, WP_015339691.1, WP_015341435.1, WP_041677227.1, WP_015338206.1

Subsystem: Anaplerotic Reactions